Prephenate biosynthesis in Oceanospirillum multiglobuliferum

Class: Metabolic intermediate biosynthesis. Proteins placed by automatic annotation (unreviewed entries).

Sub-pathway: prephenate from chorismate
Step 1 of 1: chorismate mutase (EC 5.4.99.5); prephenate dehydratase (EC 4.2.1.51). Genes: BTE48_05965 (A0A1T4KP24)
  chorismate = prephenate [RHEA:13897]
  prephenate + H(+) = 3-phenylpyruvate + CO2 + H2O [RHEA:21648]
